One subsystem of AGORA2 Escherichia coli ERR2221112, a genome-scale metabolic model of Escherichia coli ERR2221112, version 2.01: 24 reactions and 36 genes.

1. acetaldehyde dehydrogenase (acetylating), EC 1.2.1.10
   Acetaldehyde + CoA + NAD+ <=> Acetyl-CoA + H+ + NADH  (cytosol)
   Genes: ERR2221112.contigs.RAST.CDS.1993 or ERR2221112.contigs.RAST.CDS.4787

2. Acetyl-CoA:carbon-dioxide ligase (ADP-forming), EC 6.4.1.2
   Acetyl-CoA + Carboxybiotin-carboxyl-carrier protein => Holocarboxylase (biotin covalent bound to Lys residue of apoC) + Malonyl-CoA  (cytosol)
   Genes: ERR2221112.contigs.RAST.CDS.3966 and ERR2221112.contigs.RAST.CDS.4511

3. Pyruvate-flavodoxin oxidoreductase (EC 1.2.7.-), EC 1.2.7.1
   Acetyl-CoA + CO2 + Reduced ferredoxin <=> CoA + Oxidized ferredoxin + H+ + Pyruvate  (cytosol)
   Genes: ERR2221112.contigs.RAST.CDS.2108

4. D-Lactate Dehydrogenase, EC 1.1.1.28
   D-lactate + NAD+ <=> H+ + NADH + Pyruvate  (cytosol)
   Genes: ERR2221112.contigs.RAST.CDS.4336 or ERR2221112.contigs.RAST.CDS.2112

5. pyruvate formate lyase, EC 2.3.1.54
   CoA + Pyruvate => Acetyl-CoA + Formate  (cytosol)
   Genes: (ERR2221112.contigs.RAST.CDS.2809 or ERR2221112.contigs.RAST.CDS.1142 or ERR2221112.contigs.RAST.CDS.1959 or ERR2221112.contigs.RAST.CDS.2708) or (ERR2221112.contigs.RAST.CDS.2709 or ERR2221112.contigs.RAST.CDS.1141 or ERR2221112.contigs.RAST.CDS.2808)

6. phosphotransacetylase, EC 2.3.1.8
   Acetyl-CoA + phosphate <=> Acetyl phosphate + CoA  (cytosol)
   Genes: ERR2221112.contigs.RAST.CDS.4492

7. acetate kinase, EC 2.7.2.1
   Acetate + ATP <=> Acetyl phosphate + ADP  (cytosol)
   Genes: ERR2221112.contigs.RAST.CDS.1960 or ERR2221112.contigs.RAST.CDS.4491

8. acylphosphatase (2), EC 3.6.1.7
   Acetyl phosphate + H2O => Acetate + H+ + phosphate  (cytosol)
   Genes: ERR2221112.contigs.RAST.CDS.1566

9. Formate-hydrogen lyase, EC 1.2.1.2, 1.12.1.2
   Formate + H+ => CO2 + Hydrogen  (cytosol)

10. pyruvate oxidase, EC 1.2.2.2
   H2O + Pyruvate + Ubiquinone-8 => Acetate + CO2 + Ubiquinol-8  (cytosol)
   Genes: ERR2221112.contigs.RAST.CDS.2757

11. 2-Oxogluterate synthase, EC 1.2.4.2, 1.8.1.4, 2.3.1.61
   CO2 + NADH + Succinyl-CoA => 2-Oxoglutarate + CoA + NAD+  (cytosol)
   Genes: ERR2221112.contigs.RAST.CDS.3292 or ERR2221112.contigs.RAST.CDS.3291

12. alcohol dehydrogenase (glycerol), EC 1.1.1.1
   D-Glyceraldehyde + H+ + NADH <=> Glycerol + NAD+  (cytosol)
   Genes: ERR2221112.contigs.RAST.CDS.1993 or ERR2221112.contigs.RAST.CDS.1321 or ERR2221112.contigs.RAST.CDS.3764 or ERR2221112.contigs.RAST.CDS.4580 or ERR2221112.contigs.RAST.CDS.127

13. Lactaldehyde Dehydrogenase, EC 1.2.1.22
   H2O + (S)-lactaldehyde + NAD+ => 2 H+ + L-lactate + NADH  (cytosol)
   Genes: ERR2221112.contigs.RAST.CDS.4581 or ERR2221112.contigs.RAST.CDS.2143

14. L-Lactate dehydrogenase, irreversible
   2 Ferricytochrome c + L-lactate => 2 Ferrocytochrome C + 2 H+ + Pyruvate  (cytosol)
   Genes: ERR2221112.contigs.RAST.CDS.772

15. L-Lactate dehydrogenase (ubiquinone), EC 1.1.2.3
   L-lactate + Ubiquinone-8 => Pyruvate + Ubiquinol-8  (cytosol)
   Genes: ERR2221112.contigs.RAST.CDS.772

16. L-Lactate dehydrogenase (menaquinone), EC 1.1.2.3
   L-lactate + Menaquinone 8 => Menaquinol 8 + Pyruvate  (cytosol)
   Genes: ERR2221112.contigs.RAST.CDS.772

17. Malic Enzyme (NADP), EC 1.1.1.40
   L-malate + NADP+ => CO2 + NADPH + Pyruvate  (cytosol)
   Genes: ERR2221112.contigs.RAST.CDS.4795

18. phosphoenolpyruvate carboxylase, reversible, EC 4.1.1.31
   H+ + Oxaloacetate + phosphate <=> CO2 + H2O + Phosphoenolpyruvate  (cytosol)
   Genes: ERR2221112.contigs.RAST.CDS.1137

19. Dihydroxyacetone phosphotransferase, EC 2.7.1.121
   glycerone + Phosphoenolpyruvate => Dihydroxyacetone phosphate + Pyruvate  (cytosol)
   Genes: ERR2221112.contigs.RAST.CDS.2586 or ERR2221112.contigs.RAST.CDS.2586 or ERR2221112.contigs.RAST.CDS.2586 or ERR2221112.contigs.RAST.CDS.2587 or ERR2221112.contigs.RAST.CDS.2586 or ERR2221112.contigs.RAST.CDS.2588

20. Methylglyoxal Synthase, EC 4.2.3.3
   Dihydroxyacetone phosphate => methylglyoxal + phosphate  (cytosol)
   Genes: ERR2221112.contigs.RAST.CDS.1560

21. Lactoylglutathione Lyase, EC 4.4.1.5
   Reduced glutathione + methylglyoxal => (R)-S-lactoylglutathionate(1-)  (cytosol)
   Genes: ERR2221112.contigs.RAST.CDS.3460

22. Hydroxyacylglutathione Hydrolase, EC 3.1.2.6
   H2O + (R)-S-lactoylglutathionate(1-) => Reduced glutathione + H+ + D-lactate  (cytosol)
   Genes: ERR2221112.contigs.RAST.CDS.651

23. D-Lactate dehydrogenase irreversible, EC 1.1.2.4, 1.1.2.5
   2 Ferricytochrome c + D-lactate => 2 Ferrocytochrome C + 2 H+ + Pyruvate  (cytosol)
   Genes: ERR2221112.contigs.RAST.CDS.4336 or ERR2221112.contigs.RAST.CDS.2112

24. D-lactate dehydrogenase, EC 1.1.2.4
   D-lactate + Ubiquinone-8 => Pyruvate + Ubiquinol-8  (cytosol)
   Genes: ERR2221112.contigs.RAST.CDS.4336 or ERR2221112.contigs.RAST.CDS.2112

Subsystem: Pyruvate metabolism